Pathway: Cationic antimicrobial peptide (CAMP) resistance - Limnospira fusiformis
KEGG pathway lfs01503
Organism: Limnospira fusiformis (Prokaryotes > Bacteria > Cyanobacteriota > Limnospira)
Derived from the reference map by orthology, which does not show that the pathway is active here.
Class: Human Diseases > Drug resistance: antimicrobial

Interactions and regulation (reference wiring, genes placed by orthology)
* HFV01_12675 [prtC]/HFV01_22270 [prtC]/HFV01_26210 [prtC] inhibits LL-37.
* HFV01_29505 [acrB] binds HFV01_16480 [tolC].
* lpxA activates KDO2-lipid A.

Genes
* HFV01_12675: calcium-binding protein [K01406; EC 3.4.24.40]
* HFV01_22270: hemolysin [K01406; EC 3.4.24.40]
* HFV01_26210: hypothetical protein [K01406; EC 3.4.24.40]
* HFV01_11025: N-acetylmuramoyl-L-alanine amidase [K01448; EC 3.5.1.28]
* HFV01_15545: N-acetylmuramoyl-L-alanine amidase [K01448; EC 3.5.1.28]
* HFV01_04455: tetratricopeptide repeat protein [K04771; EC 3.4.21.107]
* HFV01_23305: trypsin-like peptidase domain-containing protein [K04771; EC 3.4.21.107]
* HFV01_30650: PDZ domain-containing protein [K04771; EC 3.4.21.107]
* HFV01_29505: efflux RND transporter permease subunit [K18138]
* HFV01_16480: TolC family protein [K12340]
* lpxA (HFV01_05815): acyl-ACP--UDP-N-acetylglucosamine O-acyltransferase [K00677; EC 2.3.1.129]
* lpxA (HFV01_08985): acyl-ACP--UDP-N-acetylglucosamine O-acyltransferase [K00677; EC 2.3.1.129]
